Organism: Komagataeibacter sucrofermentans. Proteins placed by automatic annotation (unreviewed entries).

Sub-pathway: D-glyceraldehyde 3-phosphate and glycerone phosphate from D-glucose
Step 2 of 4: glucose-6-phosphate isomerase (EC 5.3.1.9). Genes: tal (CFR77_10685, A0A318QKN8)
  alpha-D-glucose 6-phosphate = beta-D-fructose 6-phosphate [RHEA:11816]
Step 4 of 4: fructose-bisphosphate aldolase (EC 4.1.2.13). Genes: CFR77_03595 (A0A318QSY5)
  beta-D-fructose 1,6-bisphosphate = D-glyceraldehyde 3-phosphate + dihydroxyacetone phosphate [RHEA:14729]

Sub-pathway: D-glyceraldehyde 3-phosphate from glycerone phosphate
Step 1 of 1: triose-phosphate isomerase (EC 5.3.1.1). Genes: tpiA (CFR77_08875, A0A318QH21), CFR77_02870 (A0A318QQY4)
  D-glyceraldehyde 3-phosphate = dihydroxyacetone phosphate [RHEA:18585]

Sub-pathway: pyruvate from D-glyceraldehyde 3-phosphate
Step 2 of 5: phosphoglycerate kinase (EC 2.7.2.3). Genes: pgk (CFR77_01430, A0A318R521)
  (2R)-3-phosphoglycerate + ATP = (2R)-3-phospho-glyceroyl phosphate + ADP [RHEA:14801]
Step 3 of 5: phosphoglycerate mutase (2,3-diphosphoglycerate-dependent) (EC 5.4.2.11); phosphoglycerate mutase (2,3-diphosphoglycerate-independent) (EC 5.4.2.12). Genes: gpmI (CFR77_02585, A0A318QTT2)
  (2R)-2-phosphoglycerate = (2R)-3-phosphoglycerate [RHEA:15901]
Step 4 of 5: phosphopyruvate hydratase (EC 4.2.1.11). Genes: eno (CFR77_05000, A0A318QRQ1)
  (2R)-2-phosphoglycerate = phosphoenolpyruvate + H2O [RHEA:10164]
Step 5 of 5: pyruvate kinase (EC 2.7.1.40). Genes: pyk (CFR77_05970, A0A318QKQ7)
  pyruvate + ATP = phosphoenolpyruvate + ADP + H(+) [RHEA:18157]

Not placed at a step:
Other members. Genes: CFR77_11765 (A0A318QSV2)

Pathway: glycolysis (carbohydrate degradation) in Komagataeibacter sucrofermentans.
